# beta-Alanine metabolism - Buchananella felis
KEGG pathway bfy00410
Organism: Buchananella felis (Prokaryotes > Bacteria > Actinomycetota > Buchananella)
The steps and any description are KEGG's general ones. This genome's genes are matched to them by orthology.
Only part of this genome's gene assignments is listed here.
Class: Metabolism > Metabolism of other amino acids

[Reactions]
* beta-Alanine => Pantothenate. ATP + (R)-Pantoate + beta-Alanine <=> AMP + Diphosphate + Pantothenate (R02473, EC 6.3.2.1). Catalysed by pantoate--beta-alanine ligase: panC (ABYF36_03205).
* L-Aspartate => beta-Alanine. L-Aspartate <=> beta-Alanine + CO2 (R00489, EC 4.1.1.11). Catalysed by aspartate 1-decarboxylase: panD (ABYF36_03200).
